Bacterial secretion system - Mycobacterium marinum M
KEGG pathway mmi03070
Organism: Mycobacterium marinum M (Prokaryotes > Bacteria > Actinomycetota > Mycobacterium)
Derived from the reference map by orthology, which does not show that the pathway is active here.
Class: Environmental Information Processing > Membrane transport

[Genes]
  secD (MMAR_2120): protein-export membrane protein SecD [K03072]
  secF (MMAR_2121): protein-export membrane protein SecF [K03074]
  secE (MMAR_0971): preprotein translocase (tail-anchored membrane protein), SecE [K03073]
  secG (MMAR_2246): protein-export membrane protein (translocase subunit) SecG [K03075]
  secY (MMAR_1070): preprotein translocase, SecY [K03076]
  yajC (MMAR_2119): conserved membrane protein secretion factor YajC [K03210]
  MMAR_5485: conserved transmembrane protein [K03217]
  secA1 (MMAR_1305): preprotein translocase SecA1 1 subunit [K03070; EC 7.4.2.8]
  secA2 (MMAR_2698): preprotein translocase ATPase SecA2 [K03070; EC 7.4.2.8]
  ftsY (MMAR_1786): cell division protein FtsY [K03110]
  ffh (MMAR_1792): signal recognition particle protein Ffh [K03106; EC 3.6.5.4]
  tatA (MMAR_3080): sec-independent protein translocase membrane-bound protein, TatA [K03116]
  tatB (MMAR_4213): protein TatB [K03117]
  tatC (MMAR_3079): sec-independent protein translocase transmembrane protein TatC [K03118]
